RNA processing > pre-mRNA splicing > spliceosome-associated non-snRNP MOS4-associated complex (MAC) > associated components > component MAC5
Vaccinium macrocarpon, MapMan bin assignment (PLAZA 5.0)

Identifier: 16.2.5.2.1
Parent bin: RNA processing > pre-mRNA splicing > spliceosome-associated non-snRNP MOS4-associated complex (MAC) > associated components

Genes assigned to this bin (2):
- vmacro06938
- vmacro02998
